EMBL GEMs Azospirillum lipoferum R1C: Folate Metabolism
Organism: Azospirillum lipoferum R1C
10 reactions and 8 genes.
The model file names no subsystems; reactions are grouped by the subsystem or pathway that their identifiers have in BiGG, VMH, KEGG or MetaCyc, so a group may be only a fragment of its pathway.

1. Glycolaldehyde dehydrogenase, EC 1.2.1.21
   Glycolaldehyde + H2O + Nicotinamide adenine dinucleotide => Glycolate + 2 H+ + Nicotinamide adenine dinucleotide - reduced  (cytosol)
   Genes: WP_085553745.1 or WP_085557649.1

2. Methylenetetrahydrofolate dehydrogenase (NADP), EC 1.5.1.5
   5,10-Methylenetetrahydrofolate + Nicotinamide adenine dinucleotide phosphate <=> 5,10-Methenyltetrahydrofolate + Nicotinamide adenine dinucleotide phosphate - reduced  (cytosol)
   Genes: WP_085555440.1

3. Methenyltetrahydrofolate cyclohydrolase, EC 3.5.4.9
   H2O + 5,10-Methenyltetrahydrofolate <=> 10-Formyltetrahydrofolate + H+  (cytosol)
   Genes: WP_085555440.1

4. Formyltetrahydrofolate deformylase, EC 3.5.1.10
   10-Formyltetrahydrofolate + H2O => Formate + H+ + 5,6,7,8-Tetrahydrofolate  (cytosol)
   Genes: WP_085553841.1

5. Tetrahydrofolate aminomethyltransferase, EC 2.1.2.10
   H2O + 5,10-Methenyltetrahydrofolate => 5-Formyltetrahydrofolate + H+  (cytosol)
   Genes: WP_085554894.1

6. Aminomethyltransferase, EC 2.1.2.10
   5-Formyltetrahydrofolate + H+ => H2O + 5,10-Methenyltetrahydrofolate  (cytosol)
   Genes: WP_085556340.1

7. 5 formethyltetrahydrofolate cyclo ligase, EC 6.3.3.2
   5-Formyltetrahydrofolate + ATP => ADP + 5,10-Methenyltetrahydrofolate + Phosphate  (cytosol)
   Genes: WP_085556340.1

8. Methylenetetrahydrofolate dehydrogenase  NAD, EC 1.5.1.15
   5,10-Methylenetetrahydrofolate + Nicotinamide adenine dinucleotide => 5,10-Methenyltetrahydrofolate + Nicotinamide adenine dinucleotide - reduced  (cytosol)
   Genes: WP_085556859.1

9. 5,10-methylenetetrahydrofolate reductase (NADH), EC 1.5.1.20
   2 H+ + 5,10-Methylenetetrahydrofolate + Nicotinamide adenine dinucleotide - reduced => 5-Methyltetrahydrofolate + Nicotinamide adenine dinucleotide  (cytosol)
   Genes: WP_085557082.1

10. 5,10-methylenetetrahydrofolate reductase (NADH), EC 1.5.1.20
   H+ + 5,10-Methylenetetrahydrofolate + Nicotinamide adenine dinucleotide - reduced => 5-Methyltetrahydrofolate + Nicotinamide adenine dinucleotide  (cytosol)
   Genes: WP_085557082.1

Genes: WP_085556340.1, WP_085553841.1, WP_085553745.1, WP_085557649.1, WP_085555440.1, WP_085556859.1, WP_085557082.1, WP_085554894.1